Staphylococcus aureus NRS153
============================

Carbohydrate-active enzymes of this genome, by CAZy family (locus or protein name [GenBank protein]).
Taxonomy ID: 1280
Lineage: cellular organisms; Bacteria; Bacillati; Bacillota; Bacilli; Caryophanales; Staphylococcaceae; Staphylococcus
Glycoside Hydrolases (GH) in 15 proteins; GlycosylTransferases (GT) in 21 proteins; Polysaccharide Lyases (PL) in 1 proteins; Carbohydrate Esterases (CE) in 2 proteins; Carbohydrate-Binding Modules (CBM) in 5 proteins

GH1 (2): RK79_014665 (LacG) [AUU51908.1]; RK79_003610 [AUU49927.1]
GH13 (2): RK79_004590 (TreC) [AUU50104.1]; RK79_010655 [AUU51214.1]
GH32 (1): RK79_013815 [AUU51759.1]
GH73 (6): RK79_000290 [AUU51966.1]; RK79_013650 [AUU51729.1]; RK79_007615 [AUU50652.1]; RK79_002165 [AUU49669.1]; RK79_012060 [AUU51478.1]; RK79_006875 [AUU50513.1]
GH170 (1): RK79_003220 [AUU51990.1]
GHnc (3): RK79_014145 [AUU51817.1]; RK79_010305 [AUU51149.1]; RK79_001735 [AUU49588.1]
GT2 (5): RK79_005580 [AUU50266.1]; RK79_005920 [AUU50333.1]; RK79_003560 [AUU49919.1]; RK79_002280 (PgaC) [AUU49691.1]; RK79_001695 [AUU49582.1]
GT4 (7): RK79_007520 [AUU50635.1]; RK79_002190 (GtfA) [AUU49674.1]; RK79_005185 [AUU50195.1]; RK79_010055 (BshA) [AUU51105.1]; RK79_003075 [AUU49834.1]; RK79_002915 [AUU49803.1]; RK79_005190 [AUU50196.1]
GT8 (1): RK79_002185 (GtfB) [AUU49673.1]
GT26 (1): RK79_005560 [AUU50262.1]
GT28 (2): RK79_007405 [AUU50617.1]; RK79_009845 [AUU51065.1]
GT51 (3): RK79_011800 [AUU51429.1]; RK79_010015 [AUU51097.1]; RK79_012790 [AUU51568.1]
GT119 (2): RK79_007935 [AUU50712.1]; RK79_014080 [AUU51805.1]
PL8 (1): RK79_014735 [AUU51919.1]
CE4 (1): RK79_002290 (IcaB) [AUU49693.1]
CE9 (1): RK79_005905 (NagA) [AUU50330.1]
CBM50 (3): RK79_006205 [AUU50388.1]; RK79_002805 (SpA) [AUU49783.1]; RK79_010190 [AUU51129.1]
CBM50+CBM50 (1): RK79_005715 [AUU50292.1]
CBM50+CBM50+CBM50 (1): RK79_004535 [AUU50094.1]